Organism: Flagellimonas zhangzhouensis. Proteins placed by automatic annotation (unreviewed entries).

Sub-pathway: (S)-malate from fumarate
Step 1 of 1: fumarate hydratase (EC 4.2.1.2). Genes: fumC (SAMN04487892_1267, A0A1H2SU58)
  (S)-malate = fumarate + H2O [RHEA:12460]

Sub-pathway: isocitrate from oxaloacetate
Step 1 of 2: citrate synthase (unknown stereospecificity) (EC 2.3.3.16); citrate (Si)-synthase (EC 2.3.3.1). Genes: SAMN04487892_0109 (A0A1H2Q7V2)
  oxaloacetate + acetyl-CoA + H2O = citrate + CoA + H(+) [RHEA:16845]
Step 2 of 2: aconitate hydratase (EC 4.2.1.3). Genes: SAMN04487892_3348 (A0A1H2Z881)
  citrate = D-threo-isocitrate [RHEA:10336]

Sub-pathway: succinate from succinyl-CoA (ligase route)
Step 1 of 1: succinate--CoA ligase (ADP-forming) (EC 6.2.1.5); succinate--CoA ligase (GDP-forming) (EC 6.2.1.4). Genes: sucC (SAMN04487892_0396, A0A1H2QXQ5), sucD (SAMN04487892_1178, A0A1H2SPM0)
  succinate + ATP + CoA = succinyl-CoA + ADP + phosphate [RHEA:17661]
  GTP + succinate + CoA = succinyl-CoA + GDP + phosphate [RHEA:22120]

Pathway: tricarboxylic acid cycle (carbohydrate metabolism) in Flagellimonas zhangzhouensis.
